AMP biosynthesis via de novo pathway in Peptacetobacter hominis

Class: Purine metabolism. Proteins placed by automatic annotation (unreviewed entries).

Sub-pathway: AMP from IMP
Step 1 of 2: adenylosuccinate synthase (EC 6.3.4.4). Genes: purA (EXD82_09770, A0A544QT35)
  IMP + L-aspartate + GTP = N(6)-(1,2-dicarboxyethyl)-AMP + GDP + phosphate + 2 H(+) [RHEA:15753]
Step 2 of 2: adenylosuccinate lyase (EC 4.3.2.2). Genes: EXD82_09745 (A0A544QT09)
  N(6)-(1,2-dicarboxyethyl)-AMP = fumarate + AMP [RHEA:16853]
  (2S)-2-[5-amino-1-(5-phospho-beta-D-ribosyl)imidazole-4-carboxamido]succinate = 5-amino-1-(5-phospho-beta-D-ribosyl)imidazole-4-carboxamide + fumarate [RHEA:23920]
